Organism: Oryzomonas rubra. Proteins placed by automatic annotation (unreviewed entries).

Other members. Genes: lspA (ET418_08205, A0A5A9XH77)

Pathway: lipoprotein biosynthesis (signal peptide cleavage) (protein modification) in Oryzomonas rubra.
